SUMO is transferred from E1 to E2 (UBE2I, UBC9)

Organism: Sus scrofa
Source: Reactome R-SSC-3065678

Inferred computationally, by protein orthology, from the curated human pathway; names of forms and residue numbers follow that pathway's proteins.

PMID: 20462400, 20674646, 21102611, 19923268

Part of: Processing and activation of SUMO

Steps:

Reaction 1: Transfer of SUMO1 from E1 to UBE2I (UBC9)
Inputs: UBE2I + SUMO1:UBA2:SAE1
Outputs: UBA2:SAE1 + SUMO1:C93-UBE2I
Compartment: nucleoplasm
Enzyme or catalyst: UBA2:SAE1, SUMO transferase activity
Positive regulators: LTN1 (RWDD2B)
Where:
  SUMO1:UBA2:SAE1 = complex of SUMO1:UBA2, SAE1
  SUMO1:UBA2 = complex of SUMO1-C173-UBA2, UBA2-G97-SUMO1
  SUMO1-C173-UBA2: with S-(glycyl)-L-cysteine (Cys-Gly) at 173
  UBA2-G97-SUMO1: with S-(glycyl)-L-cysteine (Cys-Gly) at 97
  UBA2:SAE1 = complex of UBA2, SAE1
  SUMO1:C93-UBE2I = complex of SUMO1-C93-UBE2I, UBE2I-G97-SUMO1
  SUMO1-C93-UBE2I: with S-(glycyl)-L-cysteine (Cys-Gly) at 93
  UBE2I-G97-SUMO1: with S-(glycyl)-L-cysteine (Cys-Gly) at 97
PMID: 19443651, 12641448, 10187858, 15660128, 19107418, 9920803, 17643372
Follows, from another pathway: Conjugation of SUMO1 to UBA2:SAE1 (in SUMO is conjugated to E1 (UBA2:SAE1))
Leads on, in another pathway, to: PIAS4 SUMOylates PPARA with SUMO1 (in SUMOylation of intracellular receptors); PRC1 SUMOylates CTBP1 with SUMO1 (in SUMOylation of transcription cofactors); PIAS4 SUMOylates RNF168 with SUMO1 (in SUMOylation of DNA damage response and repair proteins); SUMOylation of HIPK2 with SUMO1 (in SUMOylation of transcription cofactors); SUMOylation of MKL1 with SUMO1 (in SUMOylation of transcription cofactors); SUMOylation of EP300 with SUMO1 (in SUMOylation of transcription cofactors); SUMOylation of NFKB2 with SUMO1 (in SUMOylation of immune response proteins); SUMOylation of TDG with SUMO1 (in SUMOylation of DNA damage response and repair proteins); RANBP2 SUMOylates HDAC4 with SUMO1 (in SUMOylation of chromatin organization proteins); PIAS1 SUMOylates SP3 with SUMO1 (in SUMOylation of transcription factors); SUMOylation of Histone H4 with SUMO1 (in SUMOylation of chromatin organization proteins); PIAS2-1 SUMOylates PARK7 with SUMO1 (in SUMOylation of transcription cofactors); PIAS4 SUMOylates HERC2 with SUMO1 (in SUMOylation of DNA damage response and repair proteins); Conjugation of SUMO1 to MDM2 (in SUMOylation of ubiquitinylation proteins); SUMOylation of NR3C1 (GR) with SUMO1 (in SUMOylation of intracellular receptors); SUMOylation of ING2 with SUMO1 (in SUMOylation of transcription cofactors); PIAS4 SUMOylates HERC2 with SUMO1 at DNA DSBs (in Recruitment and ATM-mediated phosphorylation of repair and signaling proteins at DNA double strand breaks); PIAS1,2-1 SUMOylates AR with SUMO1 (in SUMOylation of intracellular receptors); Conjugation of SUMO1 to PML (in SUMOylation of DNA damage response and repair proteins); TOPORS SUMOylates SIN3A with SUMO1 (in SUMOylation of transcription cofactors); SUMOylation of DAXX with SUMO1 (in SUMOylation of transcription cofactors); ZBED1 (DREF) SUMOylates CHD3 with SUMO1 (in SUMOylation of chromatin organization proteins); PIAS1,2-1 SUMOylate HIC1 with SUMO1 (in SUMOylation of transcription factors); SUMOylation of DDX5 with SUMO1 (in SUMOylation of transcription cofactors); SUMOylation of SRC1 with SUMO1 (in SUMOylation of transcription cofactors); PIAS2-2 SUMOylates SUZ12 with SUMO1 (in SUMOylation of chromatin organization proteins); SUMOyation of DNMT1 with SUMO1 (in SUMOylation of DNA methylation proteins); SUMOylation of NFKBIA with SUMO1 (in SUMOylation of immune response proteins); SUMOylation of TOP2B with SUMO1 (in SUMOylation of DNA replication proteins); Conjugation of SUMO1 to TP53BP1 (in SUMOylation of transcription factors); TRIM28 SUMOylates TRIM28:ZNF350 with SUMO1 (in SUMOylation of transcription cofactors); SUMOylation of XPC with SUMO1 (in SUMOylation of DNA damage response and repair proteins); Pc2 SUMOylates FLASH (in SUMOylation of transcription cofactors); SUMOylation of TOP1 with SUMO1 (in SUMOylation of DNA replication proteins); PIAS3 SUMOylates MITF with SUMO1 (in SUMOylation of transcription factors); PIAS1,3 SUMOylate NRIP1 with SUMO1 (in SUMOylation of transcription cofactors); SUMOylation of DDX17 with SUMO1 (in SUMOylation of transcription cofactors); PIAS1 SUMOylates SAFB with SUMO1 (in SUMOylation of transcription cofactors); PIAS4 SUMOylates PARP1 with SUMO1 (in SUMOylation of DNA damage response and repair proteins); SUMOylation of DNMT3B with SUMO1 (in SUMOylation of DNA methylation proteins); CBX4 SUMOylates BMI1 in PRC1 with SUMO1 (in SUMOylation of chromatin organization proteins); PIAS1,3 SUMOylate MBD1 with SUMO1 (in SUMOylation of transcription cofactors); PIAS2-2 SUMOylates THRA with SUMO1 (in SUMOylation of intracellular receptors); SUMOylation of RAD52 with SUMO1 (in SUMOylation of DNA damage response and repair proteins); SUMOylation of TFAP2C with SUMO1 (in SUMOylation of transcription factors); SUMOylation of NOP58 with SUMO1 (in SUMOylation of RNA binding proteins); Conjugation of SUMO1 to RANGAP1 (in Postmitotic nuclear pore complex (NPC) reformation); PIAS3 SUMOylates PGR with SUMO1 (in SUMOylation of intracellular receptors); Conjugation of SUMO1 to BRCA1 (in SUMOylation of DNA damage response and repair proteins); CBX4 SUMOylates CBX4 in PRC1 with SUMO1 (in SUMOylation of chromatin organization proteins); SUMOylation of RXRA with SUMO1 (in SUMOylation of intracellular receptors); SUMOylation of PIAS4 with SUMO1 (in SUMOylation of SUMOylation proteins); Conjugation of SUMO1 to SP100 (in SUMOylation of DNA damage response and repair proteins); SUMOylation of UBE2I with SUMO1 (in SUMOylation of SUMOylation proteins); SUMOylation of TOPORS with SUMO1 (in SUMOylation of SUMOylation proteins); PIAS2,3,4 SUMOylate RORA with SUMO1 (in SUMOylation of intracellular receptors); UBE2I sumoylates MITF-M (in Transcriptional and post-translational regulation of MITF-M expression and activity); SUMOylation of PCNA with SUMO1 (in SUMOylation of DNA replication proteins); PIAS1,3 SUMOylates NR5A1 with SUMO1 (in SUMOylation of intracellular receptors); SUMOylation of MDC1 with SUMO1 (in SUMOylation of DNA damage response and repair proteins); UBE2I (UBC9), PIAS1 SUMOylate FOXL2 with SUMO1 (in SUMOylation of transcription factors); PIAS1,3 SUMOylate ESR1 with SUMO1 (in SUMOylation of intracellular receptors); PIAS1 SUMOylates SATB1 with SUMO1 (in SUMOylation of chromatin organization proteins); SUMOylation of HDAC1 with SUMO1 (in SUMOylation of chromatin organization proteins); RANBP2 SUMOylates PML with SUMO1 (in SUMOylation of DNA damage response and repair proteins); RANBP2 (NUP358) SUMOylates HNRNPC with SUMO1 (in SUMOylation of RNA binding proteins); SUMOylation of HDAC2 with SUMO1 (in SUMOylation of chromatin organization proteins); PIAS1 SUMOylates THRB with SUMO1 (in SUMOylation of intracellular receptors); SMC5-SMC6 Complex SUMOylates Cohesin with SUMO1 (in SUMOylation of DNA damage response and repair proteins); PIAS1,PIAS4 SUMOylate FLASH (in SUMOylation of transcription cofactors); PIAS1 SUMOylates NR3C2 (Mineralcorticoid Receptor) with SUMO1 (in SUMOylation of intracellular receptors); PIAS4 SUMOylates IKBKG with SUMO1 (in SUMOylation of immune response proteins); PIAS1,2-1 SUMOylate NR5A2 with SUMO1 (in SUMOylation of intracellular receptors); SUMOylation of NR1H4 with SUMO1 (in SUMOylation of intracellular receptors); SUMOylation of NPM1 with SUMO1 (in SUMOylation of transcription cofactors); TOPORS SUMOylates IKBKE with SUMO1 (in SUMOylation of immune response proteins); RANBP2 SUMOylates RANBP2 with SUMO1 (in SUMOylation of SUMOylation proteins)

Members (5): RWDD2B, SAE1, SUMO1, UBA2, UBE2I